EMBL GEMs Gaetbulibacter saemankumensis DSM 17032: Membrane Lipid Metabolism
Organism: Gaetbulibacter saemankumensis DSM 17032
42 reactions and 22 genes.
The model file names no subsystems; reactions are grouped by the subsystem or pathway that their identifiers have in BiGG, VMH, KEGG or MetaCyc, so a group may be only a fragment of its pathway.

reaction | equation | compartment | EC | gene rule | PMID
ACACT5r: Acetyl-CoA C-acyltransferase (decanoyl-CoA) (r) | 3-Oxododecanoyl-CoA + Coenzyme A -> Acetyl-CoA + Decanoyl-CoA (n-C10:0CoA) | cytosol | 2.3.1.9 | WP_027138715.1 | -
ACACT1r: Acetyl-CoA C-acetyltransferase | 2 Acetyl-CoA <-> Acetoacetyl-CoA + Coenzyme A | cytosol | 2.3.1.9 | WP_027137433.1 or WP_027138715.1 | -
HACD1: 3-hydroxyacyl-CoA dehydrogenase (acetoacetyl-CoA) | Acetoacetyl-CoA + H+ + Nicotinamide adenine dinucleotide - reduced <-> (S)-3-Hydroxybutanoyl-CoA + Nicotinamide adenine dinucleotide | cytosol | 1.1.1.35 | WP_027136810.1 | -
ECOAH1: 3-hydroxyacyl-CoA dehydratase (3-hydroxybutanoyl-CoA) | (S)-3-Hydroxybutanoyl-CoA <-> Crotonoyl-CoA + H2O | cytosol | 4.2.1.55 | WP_027137600.1 or WP_027138189.1 | -
ACOAD1f: Acyl-CoA dehydrogenase (butanoyl-CoA) | Butanoyl-CoA + Flavin adenine dinucleotide oxidized <-> Crotonoyl-CoA + Flavin adenine dinucleotide reduced | cytosol | 1.3.99.3 | WP_027138423.1 | -
ACACT2r: Acetyl-CoA C-acyltransferase (butanoyl-CoA) (r) | Acetyl-CoA + Butanoyl-CoA <-> 3-Oxohexanoyl-CoA + Coenzyme A | cytosol | 2.3.1.9 | WP_027138715.1 | -
HACD2: 3-hydroxyacyl-CoA dehydrogenase (3-oxohexanoyl-CoA) | 3-Oxohexanoyl-CoA + H+ + Nicotinamide adenine dinucleotide - reduced <-> (S)-3-Hydroxyhexanoyl-CoA + Nicotinamide adenine dinucleotide | cytosol | 1.1.1.35 | WP_027136810.1 or WP_027138716.1 | -
ECOAH2: 3-hydroxyacyl-CoA dehydratase (3-hydroxyhexanoyl-CoA) | (S)-3-Hydroxyhexanoyl-CoA <-> H2O + Trans-Hex-2-enoyl-CoA | cytosol | 4.2.1.74 | WP_027137600.1 or WP_027138189.1 | -
ACOAD2f: Acyl-CoA dehydrogenase (hexanoyl-CoA) | Flavin adenine dinucleotide oxidized + Hexanoyl-CoA (n-C6:0CoA) <-> Flavin adenine dinucleotide reduced + Trans-Hex-2-enoyl-CoA | cytosol | 1.3.99.3 | WP_027138423.1 | -
ACACT3r: Acetyl-CoA C-acyltransferase (hexanoyl-CoA) (r) | Acetyl-CoA + Hexanoyl-CoA (n-C6:0CoA) <-> 3-Oxooctanoyl-CoA + Coenzyme A | cytosol | 2.3.1.9 | WP_027138715.1 | -
HACD3: 3-hydroxyacyl-CoA dehydrogenase (3-oxooctanoyl-CoA) | 3-Oxooctanoyl-CoA + H+ + Nicotinamide adenine dinucleotide - reduced <-> (S)-3-Hydroxyoctanoyl-CoA + Nicotinamide adenine dinucleotide | cytosol | 1.1.1.35 | WP_027136810.1 or WP_027138716.1 | -
ECOAH3: 3-hydroxyacyl-CoA dehydratase (3-hydroxyoctanoyl-CoA) | (S)-3-Hydroxyoctanoyl-CoA <-> H2O + Trans-Oct-2-enoyl-CoA | cytosol | 4.2.1.74 | WP_027137600.1 or WP_027138189.1 | -
ACOAD3f: Acyl-CoA dehydrogenase (octanoyl-CoA) | Flavin adenine dinucleotide oxidized + Octanoyl-CoA (n-C8:0CoA) <-> Flavin adenine dinucleotide reduced + Trans-Oct-2-enoyl-CoA | cytosol | 1.3.99.3 | WP_027138423.1 | -
ACACT4r: Acetyl-CoA C-acyltransferase (octanoyl-CoA) (r) | Acetyl-CoA + Octanoyl-CoA (n-C8:0CoA) <-> 3-Oxodecanoyl-CoA + Coenzyme A | cytosol | 2.3.1.9 | WP_027138715.1 | -
HACD4: 3-hydroxyacyl-CoA dehydrogenase (3-oxodecanoyl-CoA) | 3-Oxodecanoyl-CoA + H+ + Nicotinamide adenine dinucleotide - reduced <-> (S)-3-Hydroxydecanoyl-CoA + Nicotinamide adenine dinucleotide | cytosol | 1.1.1.35 | WP_027136810.1 or WP_027138716.1 | -
ECOAH4: 3-hydroxyacyl-CoA dehydratase (3-hydroxydecanoyl-CoA) | (S)-3-Hydroxydecanoyl-CoA <-> Trans-Dec-2-enoyl-CoA + H2O | cytosol | 4.2.1.74 | WP_027137600.1 or WP_027138189.1 | -
ACOAD4f: Acyl-CoA dehydrogenase (decanoyl-CoA) | Decanoyl-CoA (n-C10:0CoA) + Flavin adenine dinucleotide oxidized <-> Trans-Dec-2-enoyl-CoA + Flavin adenine dinucleotide reduced | cytosol | 1.3.99.3 | WP_027138423.1 | -
ACACT6r: Acetyl-CoA C-acyltransferase (dodecanoyl-CoA) (r) | Acetyl-CoA + Dodecanoyl-CoA (n-C12:0CoA) <-> 3-Oxotetradecanoyl-CoA + Coenzyme A | cytosol | 2.3.1.9 | WP_027138715.1 | -
HACD6: 3-hydroxyacyl-CoA dehydrogenase (3-oxotetradecanoyl-CoA) | 3-Oxotetradecanoyl-CoA + H+ + Nicotinamide adenine dinucleotide - reduced <-> (S)-3-Hydroxytetradecanoyl-CoA + Nicotinamide adenine dinucleotide | cytosol | 1.1.1.35 | WP_027136810.1 or WP_027138716.1 | -
ECOAH6: 3-hydroxyacyl-CoA dehydratase (3-hydroxytetradecanoyl-CoA) | (S)-3-Hydroxytetradecanoyl-CoA <-> H2O + Trans-Tetradec-2-enoyl-CoA | cytosol | 4.2.1.74 | WP_027137600.1 or WP_027138189.1 | -
ACOAD6f: Acyl-CoA dehydrogenase (tetradecanoyl-CoA) | Flavin adenine dinucleotide oxidized + Tetradecanoyl-CoA (n-C14:0CoA) <-> Flavin adenine dinucleotide reduced + Trans-Tetradec-2-enoyl-CoA | cytosol | 1.3.99.3 | WP_027138423.1 | -
CTECOAI6: 3-cis-2-trans-enoyl-CoA isomerase | Tetradecenoyl-CoA (n-C14:1CoA) <-> Trans-Tetradec-2-enoyl-CoA | cytosol | 5.3.3.8 | WP_027138189.1 | -
ACACT7r: Acetyl-CoA C-acyltransferase (tetradecanoyl-CoA) (r) | Acetyl-CoA + Tetradecanoyl-CoA (n-C14:0CoA) <-> 3-Oxohexadecanoyl-CoA + Coenzyme A | cytosol | 2.3.1.9 | WP_027138715.1 | -
HACD7: 3-hydroxyacyl-CoA dehydrogenase (3-oxohexadecanoyl-CoA) | 3-Oxohexadecanoyl-CoA + H+ + Nicotinamide adenine dinucleotide - reduced <-> (S)-3-Hydroxyhexadecanoyl-CoA + Nicotinamide adenine dinucleotide | cytosol | 1.1.1.35 | WP_027136810.1 or WP_027138716.1 | -
ECOAH7: 3-hydroxyacyl-CoA dehydratase (3-hydroxyhexadecanoyl-CoA) | (S)-3-Hydroxyhexadecanoyl-CoA <-> H2O + Trans-Hexadec-2-enoyl-CoA | cytosol | 4.2.1.74 | WP_027137600.1 or WP_027138189.1 | -
ACOAD7f: Acyl-CoA dehydrogenase (hexadecanoyl-CoA) | Flavin adenine dinucleotide oxidized + Palmitoyl-CoA (n-C16:0CoA) <-> Flavin adenine dinucleotide reduced + Trans-Hexadec-2-enoyl-CoA | cytosol | 1.3.99.3 | WP_027138423.1 | -
CTECOAI7: 3-cis-2-trans-enoyl-CoA isomerase | Hexadecenoyl-CoA (n-C16:1CoA) <-> Trans-Hexadec-2-enoyl-CoA | cytosol | 5.3.3.8 | WP_027138189.1 | -
ACACT8r: Acetyl-CoA acyltransferase (hexadecanoyl-CoA), (r) | 3-Oxooctadecanoyl-CoA + Coenzyme A <-> Acetyl-CoA + Palmitoyl-CoA (n-C16:0CoA) | cytosol | - | - | -
ACCOAC: Acetyl-CoA carboxylase | Acetyl-CoA + ATP + Bicarbonate -> ADP + H+ + Malonyl-CoA + Phosphate | cytosol | 6.4.1.2 | (WP_027137545.1 and WP_027137547.1) or (WP_027137146.1 and WP_027138006.1 and WP_027138007.1 and WP_027138912.1) | -
MCOATA: Malonyl-CoA-ACP transacylase | Acyl carrier protein + Malonyl-CoA <-> Coenzyme A + Malonyl-[acyl-carrier protein] | cytosol | 2.3.1.86 | WP_027137715.1 | -
KAS14: Beta-ketoacyl-ACP synthase | Acetyl-ACP + H+ + Malonyl-[acyl-carrier protein] -> Acyl carrier protein + Acetoacetyl-ACP + CO2 | cytosol | 2.3.1.86 | WP_027137964.1 or WP_027138008.1 or WP_027138237.1 or (WP_027137964.1 and WP_027138454.1) | -
ACOATA: Acetyl-CoA ACP transacylase | Acyl carrier protein + Acetyl-CoA <-> Acetyl-ACP + Coenzyme A | cytosol | 2.3.1.86 | WP_027136943.1 or WP_027137964.1 or WP_027138008.1 or WP_027138237.1 or WP_027138454.1 or (WP_008269813.1 and WP_027136943.1) | -
KAS15: Beta-ketoacyl-ACP synthase (2) | Acetyl-CoA + H+ + Malonyl-[acyl-carrier protein] -> Acetoacetyl-ACP + CO2 + Coenzyme A | cytosol | 2.3.1.180 | WP_027136943.1 or WP_027137964.1 or WP_027138008.1 or (WP_027137964.1 and WP_027138454.1) | -
KAS16: 3-hydroxy-myristoyl-ACP synthesis | Dodecanoyl-ACP (n-C12:0ACP) + 2 H+ + Malonyl-[acyl-carrier protein] + Nicotinamide adenine dinucleotide phosphate - reduced -> (R)-3-Hydroxytetradecanoyl-[acyl-carrier protein] + Acyl carrier protein + CO2 + Nicotinamide adenine dinucleotide phosphate | cytosol | - | (WP_027136458.1 and WP_027137964.1) or (WP_027136458.1 and WP_027137964.1 and WP_027138454.1) or (WP_027137964.1 and WP_027138454.1 and WP_027138465.1) | -
MACPD: Malonyl-ACP decarboxylase | H+ + Malonyl-[acyl-carrier protein] -> Acetyl-ACP + CO2 | cytosol | 4.1.1.87 | WP_027137964.1 or WP_027138008.1 | -
ACOAD5f: Acyl-CoA dehydrogenase (dodecanoyl-CoA) | Dodecanoyl-CoA (n-C12:0CoA) + Flavin adenine dinucleotide oxidized -> Trans-Dodec-2-enoyl-CoA + Flavin adenine dinucleotide reduced | cytosol | 1.3.99.3 | WP_027138423.1 | -
ECOAH5: 3-hydroxyacyl-CoA dehydratase (3-hydroxydodecanoyl-CoA) | (S)-3-Hydroxydodecanoyl-CoA <-> Trans-Dodec-2-enoyl-CoA + H2O | cytosol | 4.2.1.74 | WP_027137600.1 or WP_027138189.1 | -
ACOAD8f: Acyl-CoA dehydrogenase (octadecanoyl-CoA) | Flavin adenine dinucleotide oxidized + Stearoyl-CoA (n-C18:0CoA) <-> Flavin adenine dinucleotide reduced + Trans-Octadec-2-enoyl-CoA | cytosol | - | WP_027138423.1 | -
CTECOAI8: 3-cis-2-trans-enoyl-CoA isomerase | Octadecenoyl-CoA (n-C18:1CoA) <-> Trans-Octadec-2-enoyl-CoA | cytosol | 5.3.3.8 | WP_027138189.1 | -
ECOAH8: 3-hydroxyacyl-CoA dehydratase (3-hydroxyoctadecanoyl-CoA) | (S)-3-Hydroxyoctadecanoyl-CoA <-> H2O + Trans-Octadec-2-enoyl-CoA | cytosol | 4.2.1.134 | WP_027138189.1 | -
HACD5: 3-hydroxyacyl-CoA dehydrogenase (3-oxododecanoyl-CoA) | 3-Oxododecanoyl-CoA + H+ + Nicotinamide adenine dinucleotide - reduced <-> (S)-3-Hydroxydodecanoyl-CoA + Nicotinamide adenine dinucleotide | cytosol | 1.1.1.35 | WP_027136810.1 or WP_027138716.1 | -
HACD8: 3-hydroxyacyl-CoA dehydrogenase (3-oxooctadecanoyl-CoA), peroxisomal | 3-Oxooctadecanoyl-CoA + H+ + Nicotinamide adenine dinucleotide - reduced <-> (S)-3-Hydroxyoctadecanoyl-CoA + Nicotinamide adenine dinucleotide | cytosol | 1.1.1.35 | WP_027136810.1 | -

Genes: WP_027137433.1, WP_027138715.1, WP_027137545.1, WP_027137547.1, WP_027137146.1, WP_027138006.1, WP_027138007.1, WP_027138912.1, WP_027138423.1, WP_027136943.1, WP_027137964.1, WP_027138008.1, WP_027138237.1, WP_027138454.1, WP_008269813.1, WP_027138189.1, WP_027137600.1, WP_027136810.1, WP_027138716.1, WP_027136458.1, WP_027138465.1, WP_027137715.1